Predicted complex TFCP2-TFCP2L1-TPRG1L-UBP1
Organism: Homo sapiens
Complex Portal accession: CPX-16737

Components:
- TFCP2 (Alpha-globin transcription factor CP2, UniProt Q12800)
- TPRG1L (Tumor protein p63-regulated gene 1-like protein, UniProt Q5T0D9)
- TFCP2L1 (Transcription factor CP2-like protein 1, UniProt Q9NZI6)
- UBP1 (Upstream-binding protein 1, UniProt Q9NZI7)

hu.MAP: huMAP3_14767.1
Evidence: machine learning method evidence used in automatic assertion (ECO:0008004)